KBase model GCF_000828915.1: Phenylalanine metabolism
Organism: Serpentinimonas maccroryi
3 reactions and 7 genes.
The model file names no subsystems; reactions are grouped by the subsystem or pathway that their identifiers have in BiGG, VMH, KEGG or MetaCyc, so a group may be only a fragment of its pathway.

reaction | equation | compartment | EC | gene rule | PMID
(S)-3-hydroxyacyl-CoA:NAD+ oxidoreductase | NAD + 4 H+ + (3S)-3-Hydroxyadipyl-CoA <-> NADH + 3-Oxoadipyl-CoA | cytosol | 1.1.1.157, 1.1.1.35 | SMCB_RS00935 and SMCB_RS05405 and SMCB_RS04765 | -
L-Phenylalanine:2-oxoglutarate aminotransferase | 2-Oxoglutarate + L-Phenylalanine <-> L-Glutamate + Phenylpyruvate | cytosol | 2.6.1.1, 2.6.1.5, 2.6.1.57 | SMCB_RS06290 or SMCB_RS09195 or SMCB_RS06290 | -
Phenylpyruvate:oxygen oxidoreductase (hydroxylating,decarboxylating) | O2 + Phenylpyruvate -> CO2 + 2-Hydroxyphenylacetate | cytosol | 1.13.11.27 | SMCB_RS09555 and SMCB_RS09550 | -